Hydrogen sulfide biosynthesis in Aureimonas jatrophae

Class: Sulfur metabolism. Proteins placed by automatic annotation (unreviewed entries).

Sub-pathway: sulfite from sulfate
Step 1 of 3: sulfate adenylyltransferase (EC 2.7.7.4). Genes: cysD (SAMN05192530_10715, A0A1H0JZ42)
  sulfate + ATP + H(+) = adenosine 5'-phosphosulfate + diphosphate [RHEA:18133]
Step 1 of 3: sulfate adenylyltransferase (EC 2.7.7.4); adenylyl-sulfate kinase (EC 2.7.1.25). Genes: cysN (SAMN05192530_10716, A0A1H0JZ28)
  sulfate + ATP + H(+) = adenosine 5'-phosphosulfate + diphosphate [RHEA:18133]
  adenosine 5'-phosphosulfate + ATP = 3'-phosphoadenylyl sulfate + ADP + H(+) [RHEA:24152]
Step 2 of 3: adenylyl-sulfate kinase (EC 2.7.1.25). Genes: cysC (SAMN05192530_103114, A0A1H0GGG7)
  adenosine 5'-phosphosulfate + ATP = 3'-phosphoadenylyl sulfate + ADP + H(+) [RHEA:24152]
